LPS lipid A biosynthesis in Vibrio marinisediminis

Class: Bacterial outer membrane biogenesis. Proteins placed by automatic annotation (unreviewed entries).

Member: UDP-N-acetylglucosamine diphosphorylase (EC 2.7.7.23); glucosamine-1-phosphate N-acetyltransferase (EC 2.3.1.157). Genes: glmU (H2O73_17615, A0A7W2IVA2)
  N-acetyl-alpha-D-glucosamine 1-phosphate + UTP + H(+) = UDP-N-acetyl-alpha-D-glucosamine + diphosphate [RHEA:13509]
  alpha-D-glucosamine 1-phosphate + acetyl-CoA = N-acetyl-alpha-D-glucosamine 1-phosphate + CoA + H(+) [RHEA:13725]
Member: UDP-3-O-(3-hydroxymyristoyl)glucosamine N-acyltransferase (EC 2.3.1.191). Genes: lpxD (H2O73_13440, A0A7W2FSB3)
  a UDP-3-O-[(3R)-3-hydroxyacyl]-alpha-D-glucosamine + a (3R)-hydroxyacyl-[ACP] = a UDP-2-N,3-O-bis[(3R)-3-hydroxyacyl]-alpha-D-glucosamine + holo-[ACP] + H(+) [RHEA:53836]
Member: lipid-A-disaccharide synthase (EC 2.4.1.182). Genes: lpxB (H2O73_13455, A0A7W2FSB4)
  a lipid X + a UDP-2-N,3-O-bis[(3R)-3-hydroxyacyl]-alpha-D-glucosamine = a lipid A disaccharide + UDP + H(+) [RHEA:67828]
